Phosphatidylglycerol biosynthesis in Peucedramus taeniatus

Class: Phospholipid metabolism. Proteins placed by automatic annotation (unreviewed entries).

Sub-pathway: phosphatidylglycerol from CDP-diacylglycerol
Step 1 of 2: CDP-diacylglycerol--glycerol-3-phosphate 1-phosphatidyltransferase (EC 2.7.8.5). Genes: Pgs1 (PEUTAE_R10815, A0A852F8R2)
  a CDP-1,2-diacyl-sn-glycerol + sn-glycerol 3-phosphate = a 1,2-diacyl-sn-glycero-3-phospho-(1'-sn-glycero-3'-phosphate) + CMP + H(+) [RHEA:12593]
